Lipoprotein biosynthesis (diacylglyceryl transfer) in Thalassotalea litorea

Class: Protein modification. Proteins placed by automatic annotation (unreviewed entries).

Member: phosphatidylglycerol--prolipoprotein diacylglyceryl transferase (EC 2.5.1.145). Genes: lgt (FE810_14585, A0A5R9IDM4)
  L-cysteinyl-[prolipoprotein] + a 1,2-diacyl-sn-glycero-3-phospho-(1'-sn-glycerol) = an S-1,2-diacyl-sn-glyceryl-L-cysteinyl-[prolipoprotein] + sn-glycerol 1-phosphate + H(+) [RHEA:56712]
